L-serine biosynthesis in Psychrobacter aquaticus CMS 56

Class: Amino-acid biosynthesis. Proteins placed by automatic annotation (unreviewed entries).

Sub-pathway: L-serine from 3-phospho-D-glycerate
Step 1 of 3: phosphoglycerate dehydrogenase (EC 1.1.1.95); 2-oxoglutarate reductase (EC 1.1.1.399). Genes: M917_1625 (U4TA55)
  (2R)-3-phosphoglycerate + NAD(+) = 3-phosphooxypyruvate + NADH + H(+) [RHEA:12641]
  (R)-2-hydroxyglutarate + NAD(+) = 2-oxoglutarate + NADH + H(+) [RHEA:49612]
Step 2 of 3: phosphoserine transaminase (EC 2.6.1.52). Genes: serC (M917_2685, U4T1E6)
  O-phospho-L-serine + 2-oxoglutarate = 3-phosphooxypyruvate + L-glutamate [RHEA:14329]
  4-(phosphooxy)-L-threonine + 2-oxoglutarate = (R)-3-hydroxy-2-oxo-4-phosphooxybutanoate + L-glutamate [RHEA:16573]
Step 3 of 3: phosphoserine phosphatase (EC 3.1.3.3). Genes: M917_2819 (U4T6E0)
  O-phospho-D-serine + H2O = D-serine + phosphate [RHEA:24873]
  O-phospho-L-serine + H2O = L-serine + phosphate [RHEA:21208]
